A KEGG organism pathway
Organism: Thiomicrorhabdus xiamenensis (Prokaryotes > Bacteria > other Gammaproteobacteria > Thiomicrorhabdus)
The steps and any description are KEGG's general ones. This genome's genes are matched to them by orthology.

Reaction sequence 1:
1) Phosphatidate => CDP-diacylglycerol. CTP + Phosphatidate <=> Diphosphate + CDP-diacylglycerol (R01799, EC 2.7.7.41). Catalysed by phosphatidate cytidylyltransferase: HQN79_06480.
2) CDP-diacylglycerol => Phosphatidylserine. CDP-diacylglycerol + L-Serine <=> CMP + Phosphatidylserine (R01800, EC 2.7.8.8). Catalysed by CDP-diacylglycerol---serine O-phosphatidyltransferase: pssA (HQN79_03835).
3) Phosphatidylserine => Phosphatidylethanolamine. Phosphatidylserine <=> Phosphatidylethanolamine + CO2 (R02055, EC 4.1.1.65). Catalysed by phosphatidylserine decarboxylase: psd (HQN79_07325).

Further reactions:
1,2-Diacyl-sn-glycerol => Phosphatidate. ATP + 1,2-Diacyl-sn-glycerol <=> ADP + Phosphatidate (R02240, EC 2.7.1.107). Catalysed by diacylglycerol kinase (ATP): HQN79_03385.
sn-Glycerol 3-phosphate <=> Glycerone phosphate. sn-Glycerol 3-phosphate + NAD+ <=> Glycerone phosphate + NADH + H+ (R00842, EC 1.1.1.94). Catalysed by glycerol-3-phosphate dehydrogenase (NAD(P)+): HQN79_01485.
sn-Glycerol 3-phosphate <=> Glycerone phosphate. sn-Glycerol 3-phosphate + NADP+ <=> Glycerone phosphate + NADPH + H+ (R00844, EC 1.1.1.94). Catalysed by glycerol-3-phosphate dehydrogenase (NAD(P)+): HQN79_01485.
sn-Glycerol 3-phosphate => 1-Acyl-sn-glycerol 3-phosphate. Acyl phosphate + sn-Glycerol 3-phosphate <=> 1-Acyl-sn-glycerol 3-phosphate + Orthophosphate (R12241, EC 2.3.1.275). Catalysed by acyl phosphate:glycerol-3-phosphate acyltransferase: plsY (HQN79_02530).
Ethanolamine <=> Acetaldehyde. Ethanolamine <=> Acetaldehyde + Ammonia (R00749, EC 4.3.1.7). Catalysed by ethanolamine ammonia-lyase large subunit: HQN79_07860; ethanolamine ammonia-lyase small subunit: eutC (HQN79_07855).
2-Acyl-sn-glycero-3-phosphoethanolamine => Phosphatidylethanolamine. Acyl-[acyl-carrier protein] + 2-Acyl-sn-glycero-3-phosphoethanolamine <=> Acyl-carrier protein + Phosphatidylethanolamine (R04864, EC 2.3.1.40). Catalysed by acyl-[acyl-carrier-protein]-phospholipid O-acyltransferase / long-chain-fatty-acid--[acyl-carrier-protein] ligase: HQN79_00355.
CDP-diacylglycerol => Phosphatidylglycerophosphate. CDP-diacylglycerol + sn-Glycerol 3-phosphate <=> CMP + Phosphatidylglycerophosphate (R01801, EC 2.7.8.5). Catalysed by CDP-diacylglycerol---glycerol-3-phosphate 3-phosphatidyltransferase: pgsA (HQN79_06575).
Phosphatidylglycerophosphate => Phosphatidylglycerol. Phosphatidylglycerophosphate + H2O <=> Phosphatidylglycerol + Orthophosphate (R02029, EC 3.1.3.27). Catalysed by phosphatidylglycerophosphatase C: HQN79_09305.

Other genes on the map:
HQN79_00660: phospholipase
HQN79_07280: phosphatidylglycerophosphatase

Name of this pathway: Glycerophospholipid metabolism - Thiomicrorhabdus xiamenensis
KEGG pathway txa00564
Class: Metabolism > Lipid metabolism

Modules complete in this genome:
Phosphatidylethanolamine (PE) biosynthesis, PA => PS => PE (M00093)
